triacylglycerol biosynthesis

Organism: Solanum tuberosum
Source: PotatoCyc_SGN Gramene table (computationally predicted pathway/genome database)

Reaction steps:
1. an acyl-CoA + sn-glycerol 3-phosphate => a 2-lysophosphatidate + coenzyme A (EC 2.3.1.15; RXN-1381)
   enzyme: GLYCEROL-3-PHOSPHATE ACYLTRANSFERASE, encoded by SGNU273783
2. an acyl-CoA + a 2-lysophosphatidate => a phosphatidate + coenzyme A (EC 2.3.1.51; RXN-1623)
   no enzyme is linked to this step in the database
3. H2O + a phosphatidate => phosphate + a 1,2-diacyl-sn-glycerol (EC 3.1.3.4; PHOSPHATIDATE-PHOSPHATASE-RXN)
   enzyme: phosphatidate phosphatase, encoded by SGNU281981
   follows step 4
4. CTP + a 1,2-diacyl-sn-glycerol => CDP + a phosphatidate + H+ (EC 2.7.1.174; RXN-12959)
   no enzyme is linked to this step in the database
5. 2 1,2-diacyl-sn-glycerol <=> a triacyl-sn-glycerol + a 2-acylglycerol (EC 2.3.1; RXN-12383)
   no enzyme is linked to this step in the database
   follows step 3
6. a phosphatidylcholine + a 1,2-diacyl-sn-glycerol => a triacyl-sn-glycerol + a 2-lysophosphatidylcholine (EC 2.3.1.158; RXN-1641)
   no enzyme is linked to this step in the database
   follows step 3
7. a 1,2-diacyl-sn-glycerol + an acyl-CoA => a triacyl-sn-glycerol + coenzyme A (EC 2.3.1.20; DIACYLGLYCEROL-O-ACYLTRANSFERASE-RXN)
   no enzyme is linked to this step in the database
   follows step 3

Genes (2): SGNU273783, SGNU281981

Identifier: TRIGLSYN-PWY
Synonyms: triglyceride biosynthesis; Kennedy pathway; TAG biosynthesis
Pathway class: Fatty Acid and Lipid Biosynthesis
Linked pathways: a triacyl-sn-glycerol -> triacylglycerol degradation
Evidence in the reference record: experimental
References: PMID 22910056, 16135509, 2542283, 19150427

Summary (from the reference record of this pathway):
Triacylglycerol (TAG) is the major lipid reserve in plants and animals. The assembly of TAG occurs in the endoplasmic reticulum (ER). Four consecutive reactions are catalyzed by ER membrane bound enzymes. The two intermediates, phosphatidate and 1,2-diacylglycerol, are also substrates for the synthesis of membrane lipids glycosylglycerides and phosphoglycerides. Thus, the last step in the pathway, catalyzed by diacylglycerol acyltransferase, is the only dedicated step in triacylglycerol synthesis. The traditional Kennedy pathway does not include the reaction (EC 2.3.1.158, phospholipid:diacylglycerol acyltransferase, PDAT) where phospholipid is utilized as the acyl donor in TAG formation. The role of the PDAT route in TAG biosynthesis was clearly shown in yeast[PMID 10829075]. PDAT activity in plants was demonstrated in a few oil seed plants including caster bean[PMID 10829075]. The caster bean seeds have a high content of ricinoleat in the seed oil. Ricinoleat and other unusual fatty acids are modified from acyl groups linked to phospholipids, and transferred to TAG afterwards. PDAT was proposed playing an important role in the last step. However, the contribution of PDAT to TAG biosynthesis in other plants is not clear. Overexpressing or knockout of the Arabidopsis PDAT had no effect on TAG biosynthesis[PMID 15247387, 15907694]. The constitution of different species of saturated and unsaturated fatty acids at the sn-1, sn-2, and sn-3 positions of the glycerol backbone varies among different plants, and is determined by substrate specificities of the three acyltransferases involved in this pathway. The composition of distinct fatty acids in TAG determines the quality and property of lipids of different plants, and also contributes to cold temperature sensitivity of different plants.
